# Purine metabolism - Tachysurus fulvidraco (yellow catfish)
KEGG pathway tfd00230
Organism: Tachysurus fulvidraco (yellow catfish) (Eukaryotes > Animals > Fishes > Siluriformes)
Derived from the reference map by orthology, which does not show that the pathway is active here.
Class: Metabolism > Nucleotide metabolism

De novo purine biosynthesis, PRPP + glutamine => IMP (module M00048, complete in this genome)
1. 5-Phospho-alpha-D-ribose 1-diphosphate + L-Glutamine => 5-Phosphoribosylamine. 5-Phosphoribosylamine + Diphosphate + L-Glutamate <=> L-Glutamine + 5-Phospho-alpha-D-ribose 1-diphosphate + H2O (R01072, EC 2.4.2.14). Catalysed by amidophosphoribosyltransferase: ppat (113642560).
2. 5-Phosphoribosylamine => 5'-Phosphoribosylglycinamide. ATP + 5-Phosphoribosylamine + Glycine <=> ADP + Orthophosphate + 5'-Phosphoribosylglycinamide (R04144, EC 6.3.4.13). Catalysed by phosphoribosylamine--glycine ligase / phosphoribosylglycinamide formyltransferase / phosphoribosylformylglycinamidine cyclo-ligase: gart (113648820).
3. 5'-Phosphoribosylglycinamide => 5'-Phosphoribosyl-N-formylglycinamide. 10-Formyltetrahydrofolate + 5'-Phosphoribosylglycinamide <=> Tetrahydrofolate + 5'-Phosphoribosyl-N-formylglycinamide (R04325, EC 2.1.2.2). Catalysed by phosphoribosylamine--glycine ligase / phosphoribosylglycinamide formyltransferase / phosphoribosylformylglycinamidine cyclo-ligase: gart.
4. 5'-Phosphoribosyl-N-formylglycinamide => 2-(Formamido)-N1-(5'-phosphoribosyl)acetamidine. ATP + 5'-Phosphoribosyl-N-formylglycinamide + L-Glutamine + H2O <=> ADP + Orthophosphate + 2-(Formamido)-N1-(5'-phosphoribosyl)acetamidine + L-Glutamate (R04463, EC 6.3.5.3). Catalysed by phosphoribosylformylglycinamidine synthase: pfas (113648099).
5. 2-(Formamido)-N1-(5'-phosphoribosyl)acetamidine => Aminoimidazole ribotide. ATP + 2-(Formamido)-N1-(5'-phosphoribosyl)acetamidine <=> ADP + Orthophosphate + Aminoimidazole ribotide (R04208, EC 6.3.3.1). Catalysed by phosphoribosylamine--glycine ligase / phosphoribosylglycinamide formyltransferase / phosphoribosylformylglycinamidine cyclo-ligase: gart.
6. Aminoimidazole ribotide => 5-Carboxyamino-1-(5-phospho-D-ribosyl)imidazole. Reaction R07404. No gene is listed for this step.
7. 5-Carboxyamino-1-(5-phospho-D-ribosyl)imidazole <=> 1-(5-Phospho-D-ribosyl)-5-amino-4-imidazolecarboxylate. Reaction R07405. No gene is listed for this step.
Alternative to steps 6-7: Aminoimidazole ribotide <=> 1-(5-Phospho-D-ribosyl)-5-amino-4-imidazolecarboxylate. 1-(5-Phospho-D-ribosyl)-5-amino-4-imidazolecarboxylate <=> Aminoimidazole ribotide + CO2 (R04209, EC 4.1.1.21). Catalysed by phosphoribosylaminoimidazole carboxylase / phosphoribosylaminoimidazole-succinocarboxamide synthase: paics (113642559).
8. 1-(5-Phospho-D-ribosyl)-5-amino-4-imidazolecarboxylate <=> 1-(5'-Phosphoribosyl)-5-amino-4-(N-succinocarboxamide)-imidazole. ATP + 1-(5-Phospho-D-ribosyl)-5-amino-4-imidazolecarboxylate + L-Aspartate <=> ADP + Orthophosphate + 1-(5'-Phosphoribosyl)-5-amino-4-(N-succinocarboxamide)-imidazole (R04591, EC 6.3.2.6). Catalysed by phosphoribosylaminoimidazole carboxylase / phosphoribosylaminoimidazole-succinocarboxamide synthase: paics.
9. 1-(5'-Phosphoribosyl)-5-amino-4-(N-succinocarboxamide)-imidazole <=> 1-(5'-Phosphoribosyl)-5-amino-4-imidazolecarboxamide. 1-(5'-Phosphoribosyl)-5-amino-4-(N-succinocarboxamide)-imidazole <=> Fumarate + 1-(5'-Phosphoribosyl)-5-amino-4-imidazolecarboxamide (R04559, EC 4.3.2.2). Catalysed by adenylosuccinate lyase: adsl (113638113).
10. 1-(5'-Phosphoribosyl)-5-amino-4-imidazolecarboxamide => 1-(5'-Phosphoribosyl)-5-formamido-4-imidazolecarboxamide. 10-Formyltetrahydrofolate + 1-(5'-Phosphoribosyl)-5-amino-4-imidazolecarboxamide <=> Tetrahydrofolate + 1-(5'-Phosphoribosyl)-5-formamido-4-imidazolecarboxamide (R04560, EC 2.1.2.3). Catalysed by phosphoribosylaminoimidazolecarboxamide formyltransferase / IMP cyclohydrolase: atic (113649041).
11. 1-(5'-Phosphoribosyl)-5-formamido-4-imidazolecarboxamide <=> IMP. IMP + H2O <=> 1-(5'-Phosphoribosyl)-5-formamido-4-imidazolecarboxamide (R01127, EC 3.5.4.10). Catalysed by phosphoribosylaminoimidazolecarboxamide formyltransferase / IMP cyclohydrolase: atic.

Adenine ribonucleotide degradation, AMP => Urate (module M00958, complete in this genome)
1. AMP => IMP. AMP + H2O <=> IMP + Ammonia (R00181, EC 3.5.4.6). Catalysed by AMP deaminase: ampd3a (113646717), ampd2b (113656070), 113648857, ampd1 (113645796), ampd3b (113652450).
2. IMP => Inosine. IMP + H2O <=> Inosine + Orthophosphate (R01126, EC 3.1.3.5). Catalysed by 5'-nucleotidase: nt5c2l1 (113661298), nt5c1aa (113661536), nt5c2a (113636289), nt5c2b (113663834), nt5c1bb (113638752), 113650655, nt5c1ab (113659362); 5'-nucleotidase: nt5e (113662406).
3. From the substrate of step 1: AMP => Adenosine. AMP + H2O <=> Adenosine + Orthophosphate (R00183, EC 3.1.3.5). Catalysed by 5'-nucleotidase: nt5c2l1, nt5c1aa, nt5c2a, nt5c2b, nt5c1bb, 113650655, nt5c1ab; 5'-nucleotidase: nt5e.
4. Adenosine => Inosine. Adenosine + H2O <=> Inosine + Ammonia (R01560, EC 3.5.4.4). Catalysed by adenosine deaminase: ada (113641684); purine-nucleoside/S-methyl-5'-thioadenosine phosphorylase / adenosine deaminase: lacc1 (113654591); adenosine deaminase CECR1: 113635757, ada2b (113647421).
5. Inosine <=> Hypoxanthine. Inosine + Orthophosphate <=> Hypoxanthine + alpha-D-Ribose 1-phosphate (R01863, EC 2.4.2.1). Catalysed by purine-nucleoside phosphorylase: pnp4b (113644772), pnp5a (113663009), 113655061, pnp4a (113643049), 113645355, pnp6 (113652279); purine-nucleoside/S-methyl-5'-thioadenosine phosphorylase / adenosine deaminase: lacc1.
6. Hypoxanthine => Xanthine. Hypoxanthine + NAD+ + H2O <=> Xanthine + NADH + H+ (R01768, EC 1.17.1.4). Catalysed by xanthine dehydrogenase/oxidase: xdh (113651189). Alternatively: Hypoxanthine + Oxygen + H2O <=> Xanthine + Hydrogen peroxide (R01769, EC 1.17.3.2). Catalysed by xanthine dehydrogenase/oxidase: xdh.
7. Xanthine => Urate. Xanthine + NAD+ + H2O <=> Urate + NADH + H+ (R02103, EC 1.17.1.4). Catalysed by xanthine dehydrogenase/oxidase: xdh. Alternatively: Xanthine + H2O + Oxygen <=> Urate + Hydrogen peroxide (R02107, EC 1.17.3.2). Catalysed by xanthine dehydrogenase/oxidase: xdh.

Purine degradation, xanthine => urea (module M00546, complete in this genome)
1. Xanthine => Urate. Reaction R02103 (xdh), as in step 7 of module M00958. Alternatively: Reaction R02107 (xdh), as in step 7 of module M00958.
2. Urate => 5-Hydroxyisourate. Urate + Oxygen + H2O <=> 5-Hydroxyisourate + Hydrogen peroxide (R02106, EC 1.7.3.3). Catalysed by urate oxidase: uox (113651623).
3. 5-Hydroxyisourate => 5-Hydroxy-2-oxo-4-ureido-2,5-dihydro-1H-imidazole-5-carboxylate. 5-Hydroxyisourate + H2O <=> 5-Hydroxy-2-oxo-4-ureido-2,5-dihydro-1H-imidazole-5-carboxylate (R06601, EC 3.5.2.17). Catalysed by 5-hydroxyisourate hydrolase: urahb (113654046), uraha (113650747).
4. 5-Hydroxy-2-oxo-4-ureido-2,5-dihydro-1H-imidazole-5-carboxylate => (S)-Allantoin. 5-Hydroxy-2-oxo-4-ureido-2,5-dihydro-1H-imidazole-5-carboxylate <=> (S)-Allantoin + CO2 (R06604, EC 4.1.1.97). Catalysed by 2-oxo-4-hydroxy-4-carboxy-5-ureidoimidazoline decarboxylase: urad (113661181).
5. (S)-Allantoin <=> Allantoate. (S)-Allantoin + H2O <=> Allantoate (R02425, EC 3.5.2.5). Catalysed by allantoinase: zgc:103559 (113643072).
6. Allantoate <=> Urea. Allantoate + H2O <=> (S)-Ureidoglycolate + Urea (R02422, EC 3.5.3.4). Catalysed by allantoicase: allc (113655589).

Adenine ribonucleotide biosynthesis, IMP => ADP,ATP (module M00049, complete in this genome)
1. IMP => N6-(1,2-Dicarboxyethyl)-AMP. GTP + IMP + L-Aspartate <=> GDP + Orthophosphate + N6-(1,2-Dicarboxyethyl)-AMP (R01135, EC 6.3.4.4). Catalysed by adenylosuccinate synthase: adss2l (113646924), adss2 (113645026), adss1 (113660265).
2. N6-(1,2-Dicarboxyethyl)-AMP => AMP. N6-(1,2-Dicarboxyethyl)-AMP <=> Fumarate + AMP (R01083, EC 4.3.2.2). Catalysed by adenylosuccinate lyase: adsl.
3. AMP <=> ADP. ATP + AMP <=> 2 ADP (R00127, EC 2.7.4.3). Catalysed by adenylate kinase: ak2 (113661440), ak8 (113653286), ak5l (113637734), ak7a (113648310), ak5 (113649173), ak1 (113650890), ak4 (113643148), 113651167, 113651187; adenylate kinase: ak6 (113639507); adenylate/nucleoside-diphosphate kinase: ak9 (113647601). Alternatively: Nucleoside triphosphate + AMP <=> NDP + ADP (R00333, EC 2.7.4.10). Catalysed by nucleoside-triphosphate--adenylate kinase: ak3 (113653025).
4. ADP <=> ATP. ATP + NDP <=> ADP + Nucleoside triphosphate (R00331, EC 2.7.4.6). Catalysed by nucleoside-diphosphate kinase: nme6 (113644887), nme3 (113638088), nme4 (113639680), 125140150, nme7 (113642997); adenylate/nucleoside-diphosphate kinase: ak9.

Guanine ribonucleotide biosynthesis, IMP => GDP,GTP (module M00050, complete in this genome)
1. IMP => Xanthosine 5'-phosphate. IMP + NAD+ + H2O <=> Xanthosine 5'-phosphate + NADH + H+ (R01130, EC 1.1.1.205). Catalysed by IMP dehydrogenase: impdh2 (113634848), impdh1a (113652478).
2. Xanthosine 5'-phosphate => GMP. ATP + Xanthosine 5'-phosphate + Ammonia <=> AMP + Diphosphate + GMP (R01230, EC 6.3.5.2). Catalysed by GMP synthase (glutamine-hydrolysing): gmps (113652631). Alternatively: ATP + Xanthosine 5'-phosphate + L-Glutamine + H2O <=> AMP + Diphosphate + GMP + L-Glutamate (R01231, EC 6.3.5.2). Catalysed by GMP synthase (glutamine-hydrolysing): gmps.
3. GMP <=> GDP. ATP + GMP <=> ADP + GDP (R00332, EC 2.7.4.8). Catalysed by guanylate kinase: guk1a (113636555), guk1b (113635323).
4. GDP <=> GTP. ATP + GDP <=> ADP + GTP (R00330, EC 2.7.4.6). Catalysed by nucleoside-diphosphate kinase: nme6, nme3, nme4, 125140150, nme7; adenylate/nucleoside-diphosphate kinase: ak9.

Guanine ribonucleotide degradation, GMP => Urate (module M00959, complete in this genome)
1. GMP => Guanosine. GMP + H2O <=> Guanosine + Orthophosphate (R01227, EC 3.1.3.5). Catalysed by 5'-nucleotidase: nt5c2l1, nt5c1aa, nt5c2a, nt5c2b, nt5c1bb, 113650655, nt5c1ab; 5'-nucleotidase: nt5e.
2. Guanosine <=> Guanine. Guanosine + Orthophosphate <=> Guanine + alpha-D-Ribose 1-phosphate (R02147, EC 2.4.2.1). Catalysed by purine-nucleoside phosphorylase: pnp4b, pnp5a, 113655061, pnp4a, 113645355, pnp6; purine-nucleoside/S-methyl-5'-thioadenosine phosphorylase / adenosine deaminase: lacc1.
3. Guanine => Xanthine. Guanine + H2O <=> Xanthine + Ammonia (R01676, EC 3.5.4.3). Catalysed by guanine deaminase: gda (113639838).
4. Xanthine => Urate. Reaction R02103 (xdh), as in step 7 of module M00958. Alternatively: Reaction R02107 (xdh), as in step 7 of module M00958.

Deoxyribonucleotide biosynthesis, ADP/GDP/CDP/UDP => dATP/dGTP/dCTP/dUTP (module M00053, complete in this genome)
1. ADP => dADP. dADP + Thioredoxin disulfide + H2O <=> Thioredoxin + ADP (R02017, EC 1.17.4.1). Catalysed by ribonucleoside-diphosphate reductase subunit M1: rrm1 (113649147); ribonucleoside-diphosphate reductase subunit M2: rrm2b (113661539), 113655695.
2. dADP <=> dATP. ATP + dADP <=> ADP + dATP (R01137, EC 2.7.4.6). Catalysed by nucleoside-diphosphate kinase: nme6, nme3, nme4, 125140150, nme7; adenylate/nucleoside-diphosphate kinase: ak9.
3. New starting compound: GDP => dGDP. dGDP + Thioredoxin disulfide + H2O <=> GDP + Thioredoxin (R02019, EC 1.17.4.1). Catalysed by ribonucleoside-diphosphate reductase subunit M1: rrm1; ribonucleoside-diphosphate reductase subunit M2: rrm2b, 113655695.
4. dGDP <=> dGTP. ATP + dGDP <=> ADP + dGTP (R01857, EC 2.7.4.6). Catalysed by nucleoside-diphosphate kinase: nme6, nme3, nme4, 125140150, nme7; adenylate/nucleoside-diphosphate kinase: ak9.
5. New starting compound: CDP => dCDP. dCDP + Thioredoxin disulfide + H2O <=> Thioredoxin + CDP (R02024, EC 1.17.4.1). Catalysed by ribonucleoside-diphosphate reductase subunit M1: rrm1; ribonucleoside-diphosphate reductase subunit M2: rrm2b, 113655695.
6. dCDP => dCTP. ATP + dCDP <=> ADP + dCTP (R02326, EC 2.7.4.6). Catalysed by nucleoside-diphosphate kinase: nme6, nme3, nme4, 125140150, nme7; adenylate/nucleoside-diphosphate kinase: ak9.
7. New starting compound: UDP => dUDP. dUDP + Thioredoxin disulfide + H2O <=> Thioredoxin + UDP (R02018, EC 1.17.4.1). Catalysed by ribonucleoside-diphosphate reductase subunit M1: rrm1; ribonucleoside-diphosphate reductase subunit M2: rrm2b, 113655695.
8. dUDP => dUTP. ATP + dUDP <=> ADP + dUTP (R02331, EC 2.7.4.6). Catalysed by nucleoside-diphosphate kinase: nme6, nme3, nme4, 125140150, nme7; adenylate/nucleoside-diphosphate kinase: ak9.

Further reactions
D-Ribose 5-phosphate => 5-Phospho-alpha-D-ribose 1-diphosphate. ATP + D-Ribose 5-phosphate <=> AMP + 5-Phospho-alpha-D-ribose 1-diphosphate (R01049, EC 2.7.6.1). Catalysed by ribose-phosphate pyrophosphokinase: prps1b (113636073), prps1a (113662922), 113648965.
1-(5'-Phosphoribosyl)-5-amino-4-imidazolecarboxamide <=> 5-Amino-4-imidazolecarboxyamide. 1-(5'-Phosphoribosyl)-5-amino-4-imidazolecarboxamide + Diphosphate <=> 5-Amino-4-imidazolecarboxyamide + 5-Phospho-alpha-D-ribose 1-diphosphate (R04378, EC 2.4.2.7). Catalysed by adenine phosphoribosyltransferase: aprt (113634228).
Hypoxanthine => IMP. IMP + Diphosphate <=> Hypoxanthine + 5-Phospho-alpha-D-ribose 1-diphosphate (R01132, EC 2.4.2.8). Catalysed by hypoxanthine phosphoribosyltransferase: hprt1 (113636147), hprt1l (113653940).
Adenine <=> Deoxyadenosine. Deoxyadenosine + Orthophosphate <=> Adenine + 2-Deoxy-D-ribose 1-phosphate (R02557, EC 2.4.2.1). Catalysed by purine-nucleoside phosphorylase: pnp4b, pnp5a, 113655061, pnp4a, 113645355, pnp6.
Deoxyadenosine => dAMP. ATP + Deoxyadenosine <=> ADP + dAMP (R02089, EC 2.7.1.76). Catalysed by deoxycitidine/deoxyadenosine/deoxyguanosine kinase: dck (113646544), zgc:110540 (113646885).
dAMP <=> dADP. ATP + dAMP <=> ADP + dADP (R01547, EC 2.7.4.3). Catalysed by adenylate kinase: ak2, ak8, ak5l, ak7a, ak5, ak1, ak4, 113651167, 113651187; adenylate kinase: ak6; adenylate/nucleoside-diphosphate kinase: ak9.
dAMP <=> Deoxyadenosine. dAMP + H2O <=> Deoxyadenosine + Orthophosphate (R02088, EC 3.1.3.5, 3.1.3.89). Catalysed by 5'-nucleotidase: nt5c2l1, nt5c1aa, nt5c2a, nt5c2b, nt5c1bb, 113650655, nt5c1ab; 5'-deoxynucleotidase: hddc2 (113648314); 5'-nucleotidase: nt5e.
Deoxyadenosine => Deoxyinosine. Deoxyadenosine + H2O <=> Deoxyinosine + Ammonia (R02556, EC 3.5.4.4). Catalysed by adenosine deaminase: ada; adenosine deaminase CECR1: 113635757, ada2b.
Deoxyinosine <=> Hypoxanthine. Deoxyinosine + Orthophosphate <=> Hypoxanthine + 2-Deoxy-D-ribose 1-phosphate (R02748, EC 2.4.2.1). Catalysed by purine-nucleoside phosphorylase: pnp4b, pnp5a, 113655061, pnp4a, 113645355, pnp6.
Adenine => 8-Hydroxyadenine. Adenine + NAD+ + H2O <=> 8-Hydroxyadenine + NADH + H+ (R12987, EC 1.17.1.4). Catalysed by xanthine dehydrogenase/oxidase: xdh.
8-Hydroxyadenine => 2,8-Dihydroxyadenine. 8-Hydroxyadenine + NAD+ + H2O <=> 2,8-Dihydroxyadenine + NADH + H+ (R12988, EC 1.17.1.4). Catalysed by xanthine dehydrogenase/oxidase: xdh.
8-Hydroxyadenine => 2,8-Dihydroxyadenine. 8-Hydroxyadenine + H2O + Oxygen <=> 2,8-Dihydroxyadenine + Hydrogen peroxide (R12990, EC 1.17.3.2). Catalysed by xanthine dehydrogenase/oxidase: xdh.
Adenine => 8-Hydroxyadenine. Adenine + H2O + Oxygen <=> 8-Hydroxyadenine + Hydrogen peroxide (R12989, EC 1.17.3.2). Catalysed by xanthine dehydrogenase/oxidase: xdh.
AMP <=> Adenine. AMP + Diphosphate <=> Adenine + 5-Phospho-alpha-D-ribose 1-diphosphate (R00190, EC 2.4.2.7). Catalysed by adenine phosphoribosyltransferase: aprt.
Adenosine <=> AMP. ATP + Adenosine <=> ADP + AMP (R00185, EC 2.7.1.20). Catalysed by adenosine kinase: adka (113661003), adkb (113634825).
Adenosine <=> Adenine. Adenosine + Orthophosphate <=> Adenine + alpha-D-Ribose 1-phosphate (R01561, EC 2.4.2.1). Catalysed by purine-nucleoside phosphorylase: pnp4b, pnp5a, 113655061, pnp4a, 113645355, pnp6; purine-nucleoside/S-methyl-5'-thioadenosine phosphorylase / adenosine deaminase: lacc1.
Xanthine => Xanthosine 5'-phosphate. Xanthosine 5'-phosphate + Diphosphate <=> Xanthine + 5-Phospho-alpha-D-ribose 1-diphosphate (R02142, EC 2.4.2.8). Catalysed by hypoxanthine phosphoribosyltransferase: hprt1, hprt1l.
Xanthosine 5'-phosphate => Xanthosine. Xanthosine 5'-phosphate + H2O <=> Xanthosine + Orthophosphate (R02719, EC 3.1.3.5). Catalysed by 5'-nucleotidase: nt5c2l1, nt5c1aa, nt5c2a, nt5c2b, nt5c1bb, 113650655, nt5c1ab; 5'-nucleotidase: nt5e.
Xanthosine <=> Xanthine. Xanthosine + Orthophosphate <=> Xanthine + alpha-D-Ribose 1-phosphate (R02297, EC 2.4.2.1). Catalysed by purine-nucleoside phosphorylase: pnp4b, pnp5a, 113655061, pnp4a, 113645355, pnp6.
ADP => AMP. ADP + H2O <=> AMP + Orthophosphate (R00122, EC 3.6.1.5). Catalysed by apyrase: entpd1 (113639005), entpd8 (113642807), entpd3 (113644187).
P1,P4-Bis(5'-adenosyl)tetraphosphate => ATP. P1,P4-Bis(5'-adenosyl)tetraphosphate + H2O <=> ATP + AMP (R00184, EC 3.6.1.17). Catalysed by bis(5'-nucleosidyl)-tetraphosphatase: nudt2 (113646425).
ATP => ADP. ATP + H2O <=> ADP + Orthophosphate (R00086, EC 3.6.1.15, 3.6.1.5, 3.6.1.-). Catalysed by adenosinetriphosphatase: entpd2b (113646446), 113653344; apyrase: entpd1, entpd8, entpd3; nucleoside-triphosphatase: ntpcr (113645539).
ATP => AMP. ATP + H2O <=> AMP + Diphosphate (R00087, EC 3.6.1.9). Catalysed by ectonucleotide pyrophosphatase/phosphodiesterase family member 1/3: enpp1 (113637385), 113658015.
ATP => 3',5'-Cyclic AMP. ATP <=> 3',5'-Cyclic AMP + Diphosphate (R00089, EC 4.6.1.1). Catalysed by adenylate cyclase 1: adcy1b (113662326), adcy1a (113663988); adenylate cyclase 2: adcy2a (113662752), adcy2b (113634724); adenylate cyclase 3: adcy3a (113644807), 113651668; adenylate cyclase 4: 113635544; adenylate cyclase 5: adcy5 (113654393); adenylate cyclase 6: adcy6b (113658129); adenylate cyclase 7: adcy7 (113648472); adenylate cyclase 8: adcy8 (113637307), si:dkey-206f10.1 (113648313); adenylate cyclase 9: adcy9a (113657013).
3',5'-Cyclic AMP => AMP. 3',5'-Cyclic AMP + H2O <=> AMP (R00191, EC 3.1.4.17, 3.1.4.53). Catalysed by cAMP-specific phosphodiesterase 4: pde4d (113634296), pde4bb (113647125), 113638365, pde4a (113655840), pde4cb (113661364), pde4ba (113642653); cGMP-inhibited 3',5'-cyclic phosphodiesterase B: pde3b (113662953); dual 3',5'-cyclic-AMP and -GMP phosphodiesterase 11: pde11al (113644648), pde11a (113654182); calcium/calmodulin-dependent 3',5'-cyclic nucleotide phosphodiesterase: pde1ca (113644577), pde1a (113653156), pde1cb (113655542), 113643965; cGMP-dependent 3',5'-cyclic phosphodiesterase: 113637857, 125145928; high affinity cAMP-specific 3',5'-cyclic phosphodiesterase 7: pde7a (113661501); high affinity cAMP-specific and IBMX-insensitive 3',5'-cyclic phosphodiesterase 8: pde8a (113650476); cAMP and cAMP-inhibited cGMP 3',5'-cyclic phosphodiesterase 10: pde10a (113655417); cGMP-inhibited 3',5'-cyclic phosphodiesterase A: pde3a (113663735).
GMP => IMP. IMP + Ammonia + NADP+ <=> GMP + NADPH + H+ (R01134, EC 1.7.1.7). Catalysed by GMP reductase: gmpr (113661479), gmpr2 (113663227), 125141066.
Guanine => GMP. GMP + Diphosphate <=> Guanine + 5-Phospho-alpha-D-ribose 1-diphosphate (R01229, EC 2.4.2.8). Catalysed by hypoxanthine phosphoribosyltransferase: hprt1, hprt1l.
GDP => GMP. GDP + H2O <=> GMP + Orthophosphate (R00328, EC 3.6.1.5, 3.6.1.6). Catalysed by apyrase: entpd1, entpd8, entpd3; ectonucleoside triphosphate diphosphohydrolase 5/6: entpd6 (113640547), entpd5a (113659348), entpd5b (113644529); soluble calcium-activated nucleotidase 1: cant1b (113653445); ectonucleoside triphosphate diphosphohydrolase 4: entpd4 (113646478).
dGTP => dGMP. dGTP + H2O <=> dGMP + Diphosphate (R01855, EC 3.6.1.-). Catalysed by XTP/dITP diphosphohydrolase: itpa (113658706).
dGMP <=> Deoxyguanosine. dGMP + H2O <=> Deoxyguanosine + Orthophosphate (R01968, EC 3.1.3.5, 3.1.3.89). Catalysed by 5'-nucleotidase: nt5c2l1, nt5c1aa, nt5c2a, nt5c2b, nt5c1bb, 113650655, nt5c1ab; 5'-deoxynucleotidase: hddc2; 5'-nucleotidase: nt5e.
Deoxyguanosine <=> dGMP. ATP + Deoxyguanosine <=> ADP + dGMP (R01967, EC 2.7.1.113). Catalysed by deoxycitidine/deoxyadenosine/deoxyguanosine kinase: dck, zgc:110540; deoxyguanosine kinase: dguok (113648151).
dGMP <=> dGDP. ATP + dGMP <=> ADP + dGDP (R02090, EC 2.7.4.8). Catalysed by guanylate kinase: guk1a, guk1b.
N6-Succino-2-amino-2'-deoxyadenylate => dZMP. N6-Succino-2-amino-2'-deoxyadenylate <=> dZMP + Fumarate (R12851, EC 4.3.2.2). Catalysed by adenylosuccinate lyase: adsl.
dZMP => dZDP. dZMP + ATP <=> dZDP + ADP (R12852, EC 2.7.4.8). Catalysed by guanylate kinase: guk1a, guk1b.
dZDP => dZTP. dZDP + ATP <=> dZTP + ADP (R12853, EC 2.7.4.6). Catalysed by nucleoside-diphosphate kinase: nme6, nme3, nme4, 125140150, nme7.
Deoxyguanosine <=> Guanine. Deoxyguanosine + Orthophosphate <=> Guanine + 2-Deoxy-D-ribose 1-phosphate (R01969, EC 2.4.2.1). Catalysed by purine-nucleoside phosphorylase: pnp4b, pnp5a, 113655061, pnp4a, 113645355, pnp6.
GTP => GDP. GTP + H2O <=> GDP + Orthophosphate (R00335, EC 3.6.1.5). Catalysed by apyrase: entpd1, entpd8, entpd3.
GTP => GMP. GTP + H2O <=> GMP + Diphosphate (R00426, EC 3.6.1.9). Catalysed by ectonucleotide pyrophosphatase/phosphodiesterase family member 1/3: enpp1, 113658015.
Guanosine 3'-diphosphate 5'-triphosphate <=> Guanosine 3',5'-bis(diphosphate). Guanosine 3'-diphosphate 5'-triphosphate + H2O <=> Guanosine 3',5'-bis(diphosphate) + Orthophosphate (R03409, EC 3.6.1.11). Catalysed by exopolyphosphatase: prune1 (113644474).
Guanosine 3',5'-bis(diphosphate) <=> GDP. Guanosine 3',5'-bis(diphosphate) + H2O <=> GDP + Diphosphate (R00336, EC 3.1.7.2). Catalysed by guanosine-3',5'-bis(diphosphate) 3'-pyrophosphohydrolase: hddc3 (113636810).
GTP => 3',5'-Cyclic GMP. GTP <=> 3',5'-Cyclic GMP + Diphosphate (R00434, EC 4.6.1.1, 4.6.1.2). Catalysed by guanylate cyclase, other: 113654953, 113644383; adenylate cyclase 1: adcy1b, adcy1a; adenylate cyclase 2: adcy2a, adcy2b; adenylate cyclase 3: adcy3a, 113651668; adenylate cyclase 4: 113635544; adenylate cyclase 5: adcy5; adenylate cyclase 6: adcy6b; adenylate cyclase 7: adcy7; adenylate cyclase 8: adcy8, si:dkey-206f10.1; adenylate cyclase 9: adcy9a; guanylate cyclase soluble subunit alpha: gucy1a2 (113637924), gucy1a1 (113643395); guanylate cyclase soluble subunit beta: 113653198, gucy1b2 (113656949), gucy1b1 (113643396); heat-stable enterotoxin receptor: gucy2cb (113637164), gucy2ca (113652903); guanylate cyclase 2D/E: gucy2d (113641486); guanylate cyclase 2F: 113647568, gc2 (113654719), gucy2f (113645271); atrial natriuretic peptide receptor 1: npr1b (113644375), npr1a (113658995); atrial natriuretic peptide receptor 2: 113652989, npr2 (113641271), 113658961; guanylate cyclase 2G: gucy2g (113638924).
3',5'-Cyclic GMP => GMP. 3',5'-Cyclic GMP + H2O <=> GMP (R01234, EC 3.1.4.17, 3.1.4.35). Catalysed by rod cGMP-specific 3',5'-cyclic phosphodiesterase subunit alpha: pde6a (113636067); cGMP-inhibited 3',5'-cyclic phosphodiesterase B: pde3b; dual 3',5'-cyclic-AMP and -GMP phosphodiesterase 11: pde11al, pde11a; calcium/calmodulin-dependent 3',5'-cyclic nucleotide phosphodiesterase: pde1ca, pde1a, pde1cb, 113643965; rod cGMP-specific 3',5'-cyclic phosphodiesterase subunit beta: pde6b (113638659); cone cGMP-specific 3',5'-cyclic phosphodiesterase subunit alpha': pde6c (113653578); retinal rod rhodopsin-sensitive cGMP 3',5'-cyclic phosphodiesterase subunit delta: pde6d (113643242); retinal rod rhodopsin-sensitive cGMP 3',5'-cyclic phosphodiesterase subunit gamma: pde6gb (113653462), 113639637; retinal cone rhodopsin-sensitive cGMP 3',5'-cyclic phosphodiesterase subunit gamma: 113640138, 113634513; high affinity cGMP-specific 3',5'-cyclic phosphodiesterase 9: si:dkey-219c10.4 (113654125), pde9ab (113663416), pde9ac (113660420), pde9aa (113660850); cGMP-specific 3',5'-cyclic phosphodiesterase: pde5ab (113657466); cGMP-dependent 3',5'-cyclic phosphodiesterase: 113637857, 125145928; cAMP and cAMP-inhibited cGMP 3',5'-cyclic phosphodiesterase 10: pde10a; cGMP-inhibited 3',5'-cyclic phosphodiesterase A: pde3a.
GTP => P1,P4-Bis(5'-guanosyl) tetraphosphate. P1,P4-Bis(5'-guanosyl) tetraphosphate + H2O <=> GTP + GMP (R01232, EC 3.6.1.17). Catalysed by bis(5'-nucleosidyl)-tetraphosphatase: nudt2.
P1,P3-Bis(5'-adenosyl) triphosphate => ADP. P1,P3-Bis(5'-adenosyl) triphosphate + H2O <=> ADP + AMP (R00187, EC 3.6.1.29). Catalysed by bis(5'-adenosyl)-triphosphatase: fhit (113661879); ectonucleotide pyrophosphatase/phosphodiesterase family member 4: enpp4 (113659780).
ITP => IDP. ITP + H2O <=> IDP + Orthophosphate (R00719, EC 3.6.1.5). Catalysed by apyrase: entpd1, entpd8, entpd3.
IDP <=> ITP. ATP + IDP <=> ADP + ITP (R00722, EC 2.7.4.6). Catalysed by nucleoside-diphosphate kinase: nme6, nme3, nme4, 125140150, nme7; adenylate/nucleoside-diphosphate kinase: ak9.
ITP => IMP. ITP + H2O <=> IMP + Diphosphate (R00720, EC 3.6.1.66). Catalysed by XTP/dITP diphosphohydrolase: itpa.
IDP => IMP. IDP + H2O <=> IMP + Orthophosphate (R00961, EC 3.6.1.5, 3.6.1.6, 3.6.1.64). Catalysed by apyrase: entpd1, entpd8, entpd3; ectonucleoside triphosphate diphosphohydrolase 5/6: entpd6, entpd5a, entpd5b; soluble calcium-activated nucleotidase 1: cant1b; ectonucleoside triphosphate diphosphohydrolase 4: entpd4; U8 snoRNA-decapping enzyme: zgc:103759 (113658117).
ADP-ribose => D-Ribose 5-phosphate. ADP-ribose + H2O <=> AMP + D-Ribose 5-phosphate (R01054, EC 3.6.1.13, 3.6.1.53). Catalysed by manganese-dependent ADP-ribose/CDP-alcohol diphosphatase: adprm (113662614); ADP-ribose diphosphatase / 8-oxo-dGDP phosphatase / ADP-D-ribose pyrophosphorylase: nudt5 (113635093); ADP-ribose diphosphatase: nudt9 (113652210).
alpha-D-Ribose 1-phosphate <=> D-Ribose 5-phosphate (R01057, EC 5.4.2.2, 5.4.2.7). Catalysed by phosphoglucomutase: 113647027, pgm1 (113643143); phosphoglucomutase / phosphopentomutase: pgm2 (113635525).
P1,P4-Bis(5'-xanthosyl) tetraphosphate => XTP. P1,P4-Bis(5'-xanthosyl) tetraphosphate + H2O <=> XTP + Xanthosine 5'-phosphate (R02805, EC 3.6.1.17). Catalysed by bis(5'-nucleosidyl)-tetraphosphatase: nudt2.
XTP => Xanthosine 5'-phosphate. XTP + H2O <=> Xanthosine 5'-phosphate + Diphosphate (R02720, EC 3.6.1.66). Catalysed by XTP/dITP diphosphohydrolase: itpa.
dIDP <=> dITP. ATP + dIDP <=> ADP + dITP (R03530, EC 2.7.4.6). Catalysed by nucleoside-diphosphate kinase: nme6, nme3, nme4, 125140150, nme7; adenylate/nucleoside-diphosphate kinase: ak9.
dITP => 2'-Deoxyinosine 5'-phosphate. dITP + H2O <=> 2'-Deoxyinosine 5'-phosphate + Diphosphate (R03531, EC 3.6.1.66). Catalysed by XTP/dITP diphosphohydrolase: itpa.
dIDP => 2'-Deoxyinosine 5'-phosphate. dIDP + H2O <=> 2'-Deoxyinosine 5'-phosphate + Orthophosphate (R10235, EC 3.6.1.64). Catalysed by U8 snoRNA-decapping enzyme: zgc:103759.
Sulfate => Adenylyl sulfate. ATP + Sulfate <=> Diphosphate + Adenylyl sulfate (R00529, EC 2.7.7.4). Catalysed by 3'-phosphoadenosine 5'-phosphosulfate synthase: papss2b (113637189), papss1 (113642510).
Adenylyl sulfate => 3'-Phosphoadenylyl sulfate. ATP + Adenylyl sulfate <=> ADP + 3'-Phosphoadenylyl sulfate (R00509, EC 2.7.1.25). Catalysed by 3'-phosphoadenosine 5'-phosphosulfate synthase: papss2b, papss1.

Compounds on the reference map, across all species
ATP; ADP; CO2; Ammonia; AMP; GDP; Glycine; DNA; GTP; RNA; Glyoxylate; 3'-Phosphoadenylyl sulfate; Adenosine 3',5'-bisphosphate; Sulfate; L-Glutamine; ITP; Urea; IDP; D-Ribose 5-phosphate; 5-Phospho-alpha-D-ribose 1-diphosphate; IMP; dATP; GMP; Adenine; Carbamoyl phosphate; dADP; Oxalate; Adenosine; Adenylyl sulfate; Guanine; Hypoxanthine; dGTP; HCO3-; Inosine; ADP-ribose; Deoxyguanosine; dAMP; dGDP; dGMP; Urate; Xanthine; Guanosine; Allantoate; Deoxyadenosine; 3',5'-Cyclic AMP; (S)-Ureidoglycolate; alpha-D-Ribose 1-phosphate; Xanthosine 5'-phosphate; XTP; Oxalureate; 3',5'-Cyclic GMP; Guanosine 3',5'-bis(diphosphate); P1,P4-Bis(5'-adenosyl)tetraphosphate; P1,P4-Bis(5'-guanosyl) tetraphosphate; dIDP; dITP; 3'-AMP; Oxamate; Xanthosine; (S)-Ureidoglycine; (R)(-)-Allantoin; (S)-Allantoin; 2',3'-Cyclic AMP; N-Formiminoglycine; 5-Phosphoribosylamine; Aminoimidazole ribotide; Adenosine tetraphosphate; Inosine 5'-tetraphosphate; N6-(1,2-Dicarboxyethyl)-AMP; 5'-Phosphoribosylglycinamide; 5-Amino-4-imidazolecarboxyamide; 5'-Phosphoribosyl-N-formylglycinamide; P1,P4-Bis(5'-xanthosyl) tetraphosphate; Guanosine 3'-diphosphate 5'-triphosphate; 2-(Formamido)-N1-(5'-phosphoribosyl)acetamidine; 1-(5'-Phosphoribosyl)-5-amino-4-imidazolecarboxamide; 1-(5'-Phosphoribosyl)-5-formamido-4-imidazolecarboxamide; 1-(5-Phospho-D-ribosyl)-5-amino-4-imidazolecarboxylate; 1-(5'-Phosphoribosyl)-5-amino-4-(N-succinocarboxamide)-imidazole; 5-Aminoimidazole; Deoxyinosine; Urate-3-ribonucleoside; 5-Ureido-4-imidazole carboxylate; 5-Amino-4-imidazole carboxylate; Acetyl adenylate; Guanosine 3'-phosphate; 2',3'-Cyclic GMP; Imidazolone; 2'-Deoxyinosine 5'-phosphate; P1,P3-Bis(5'-adenosyl) triphosphate; 5'-Benzoylphosphoadenosine; 5'-Butyrylphosphoinosine; 5-Hydroxyisourate; 5-Hydroxy-2-oxo-4-ureido-2,5-dihydro-1H-imidazole-5-carboxylate; 5-Carboxyamino-1-(5-phospho-D-ribosyl)imidazole; N6-Succino-2-amino-2'-deoxyadenylate; dZMP; dZDP; dZTP; 8-Hydroxyadenine; 2,8-Dihydroxyadenine

Modules complete in this genome
De novo purine biosynthesis, PRPP + glutamine => IMP (M00048)
Adenine ribonucleotide biosynthesis, IMP => ADP,ATP (M00049)
Guanine ribonucleotide biosynthesis, IMP => GDP,GTP (M00050)
Deoxyribonucleotide biosynthesis, ADP/GDP/CDP/UDP => dATP/dGTP/dCTP/dUTP (M00053)
PRPP biosynthesis, ribose-5P => PRPP (M00005)
Purine degradation, xanthine => urea (M00546)
Guanine ribonucleotide degradation, GMP => Urate (M00959)
Adenine ribonucleotide degradation, AMP => Urate (M00958)

Related pathways
Pentose phosphate pathway; Arginine biosynthesis; Alanine, aspartate and glutamate metabolism; Glycine, serine and threonine metabolism; Histidine metabolism; Glyoxylate and dicarboxylate metabolism; Thiamine metabolism; Riboflavin metabolism; Folate biosynthesis
